Organism: Elaeis guineensis
Source: MapMan bin assignment (PLAZA 5.0)

Genes assigned to this bin (3):
- p5.00_sc00001_p0185
- p5.00_sc00059_p0099
- p5.00_sc00135_p0033

MapMan bin: Lipid metabolism > lipid degradation > fatty acid degradation > glyoxylate cycle > citrate synthase
Identifier: 5.7.3.6.1
Parent bin: Lipid metabolism > lipid degradation > fatty acid degradation > glyoxylate cycle
